# Os01g0962700
Organism: Oryza sativa Japonica Group

Receptors in cell-cell communication lists:
- Os04g0689400: listed by PlantPhoneDB; from orthologs